Pyruvate fermentation in Tatumella ptyseos ATCC 33301

Class: Fermentation. Proteins placed by automatic annotation (unreviewed entries).

Sub-pathway: formate from pyruvate
Step 1 of 1: formate C-acetyltransferase (EC 2.3.1.54). Genes: pflB (GTPT_2737, A0A085JC09)
  formate + acetyl-CoA = pyruvate + CoA [RHEA:11844]
